Peptidoglycan biosynthesis in Campylobacter curvus 525.92

Class: Cell wall biogenesis. Proteins placed by automatic annotation (unreviewed entries).

Member: UDP-N-acetylmuramate dehydrogenase (EC 1.3.1.98). Genes: murB (CCV52592_0618, A7H0M8)
  UDP-N-acetyl-alpha-D-muramate + NADP(+) = UDP-N-acetyl-3-O-(1-carboxyvinyl)-alpha-D-glucosamine + NADPH + H(+) [RHEA:12248]
Member: UDP-N-acetylmuramoyl-L-alanine--D-glutamate ligase (EC 6.3.2.9). Genes: murD (CCV52592_1046, A7GWQ6)
  UDP-N-acetyl-alpha-D-muramoyl-L-alanine + D-glutamate + ATP = UDP-N-acetyl-alpha-D-muramoyl-L-alanyl-D-glutamate + ADP + phosphate + H(+) [RHEA:16429]
Member: UDP-N-acetylglucosamine 1-carboxyvinyltransferase (EC 2.5.1.7). Genes: murA (CCV52592_1092, A7GYG5)
  phosphoenolpyruvate + UDP-N-acetyl-alpha-D-glucosamine = UDP-N-acetyl-3-O-(1-carboxyvinyl)-alpha-D-glucosamine + phosphate [RHEA:18681]
Member: UDP-N-acetylmuramoyl-L-alanyl-D-glutamate--2,6-diaminopimelate ligase (EC 6.3.2.13). Genes: murE (CCV52592_1002, A7H0Y3)
  UDP-N-acetyl-alpha-D-muramoyl-L-alanyl-D-glutamate + meso-2,6-diaminopimelate + ATP = UDP-N-acetyl-alpha-D-muramoyl-L-alanyl-gamma-D-glutamyl-meso-2,6-diaminopimelate + ADP + phosphate + H(+) [RHEA:23676]
Member: peptidoglycan glycosyltransferase (EC 2.4.99.28). Genes: pbpB (CCV52592_1078, A7GYF4), pbpA (CCV52592_0683, A7GZA7)
  [GlcNAc-(1->4)-Mur2Ac(oyl-L-Ala-gamma-D-Glu-L-Lys-D-Ala-D-Ala)](n)-di-trans,octa-cis-undecaprenyl diphosphate + beta-D-GlcNAc-(1->4)-Mur2Ac(oyl-L-Ala-gamma-D-Glu-L-Lys-D-Ala-D-Ala)-di-trans,octa-cis-undecaprenyl diphosphate = [GlcNAc-(1->4)-Mur2Ac(oyl-L-Ala-gamma-D-Glu-L-Lys-D-Ala-D-Ala)](n+1)-di-trans,octa-cis-undecaprenyl diphosphate + di-trans,octa-cis-undecaprenyl diphosphate + H(+) [RHEA:23708]
Member: undecaprenyldiphospho-muramoylpentapeptide beta-N-acetylglucosaminyltransferase (EC 2.4.1.227). Genes: murG (CCV52592_1988, A7GYM2)
  di-trans,octa-cis-undecaprenyl diphospho-N-acetyl-alpha-D-muramoyl-L-alanyl-D-glutamyl-meso-2,6-diaminopimeloyl-D-alanyl-D-alanine + UDP-N-acetyl-alpha-D-glucosamine = di-trans,octa-cis-undecaprenyl diphospho-[N-acetyl-alpha-D-glucosaminyl-(1->4)]-N-acetyl-alpha-D-muramoyl-L-alanyl-D-glutamyl-meso-2,6-diaminopimeloyl-D-alanyl-D-alanine + UDP + H(+) [RHEA:31227]
Other members. Genes: murJ (CCV52592_1143, A7GYB5), pgp2 (CCV52592_0922, A7GZN0)
